UMP biosynthesis via de novo pathway in Streptococcus symci

Class: Pyrimidine metabolism. Proteins placed by automatic annotation (unreviewed entries).

Sub-pathway: (S)-dihydroorotate from bicarbonate
Step 1 of 3: carbamoyl-phosphate synthase (glutamine-hydrolyzing) (EC 6.3.5.5); glutaminase (EC 3.5.1.2). Genes: carA (FJN11_03270, A0A501PDS1)
  hydrogencarbonate + L-glutamine + 2 ATP + H2O = carbamoyl phosphate + L-glutamate + 2 ADP + phosphate + 2 H(+) [RHEA:18633]
  L-glutamine + H2O = L-glutamate + NH4(+) [RHEA:15889]
Step 1 of 3: carbamoyl-phosphate synthase (glutamine-hydrolyzing) (EC 6.3.5.5); carbamoyl-phosphate synthase (ammonia) (EC 6.3.4.16). Genes: carB (FJN11_03280, A0A501PEY8)
  hydrogencarbonate + L-glutamine + 2 ATP + H2O = carbamoyl phosphate + L-glutamate + 2 ADP + phosphate + 2 H(+) [RHEA:18633]
  hydrogencarbonate + NH4(+) + 2 ATP = carbamoyl phosphate + 2 ADP + phosphate + 2 H(+) [RHEA:18029]
Step 2 of 3: aspartate carbamoyltransferase (EC 2.1.3.2). Genes: pyrB (FJN11_03265, A0A501PDS3)
  carbamoyl phosphate + L-aspartate = N-carbamoyl-L-aspartate + phosphate + H(+) [RHEA:20013]
Step 3 of 3: dihydroorotase (EC 3.5.2.3). Genes: pyrC (FJN11_04640, A0A501PEH1)
  (S)-dihydroorotate + H2O = N-carbamoyl-L-aspartate + H(+) [RHEA:24296]

Sub-pathway: orotate from (S)-dihydroorotate (NAD(+) route)
Step 1 of 1: dihydroorotate dehydrogenase (NAD(+)) (EC 1.3.1.14). Genes: pyrD (FJN11_03800, A0A501PE28)
  (S)-dihydroorotate + NAD(+) = orotate + NADH + H(+) [RHEA:13513]
  (S)-dihydroorotate + A = orotate + AH2 [RHEA:18073]

Sub-pathway: UMP from orotate
Step 1 of 2: orotate phosphoribosyltransferase (EC 2.4.2.10). Genes: pyrE (FJN11_02650, A0A501PEK8)
  orotidine 5'-phosphate + diphosphate = orotate + 5-phospho-alpha-D-ribose 1-diphosphate [RHEA:10380]
Step 2 of 2: orotidine-5'-phosphate decarboxylase (EC 4.1.1.23). Genes: pyrF (FJN11_02645, A0A501PEW8)
  orotidine 5'-phosphate + H(+) = UMP + CO2 [RHEA:11596]

Not placed at a step:
Member: dihydroorotate oxidase (fumarate) (EC 1.3.98.1). Genes: pyrD (FJN11_05365, A0A501P9G7)
  (S)-dihydroorotate + fumarate = orotate + succinate [RHEA:30059]
  (S)-dihydroorotate + A = orotate + AH2 [RHEA:18073]
Other members. Genes: pyrK (FJN11_03795, A0A501PE24)
